L-isoleucine biosynthesis in Aphanomyces euteiches

Class: Amino-acid biosynthesis. Proteins placed by automatic annotation (unreviewed entries).

Sub-pathway: 2-oxobutanoate from L-threonine
Step 1 of 1: threonine ammonia-lyase (EC 4.3.1.19). Genes: Ae201684_013365 (A0A6G0WN96)
  L-threonine = 2-oxobutanoate + NH4(+) [RHEA:22108]

Sub-pathway: L-isoleucine from 2-oxobutanoate
Step 1 of 4: acetolactate synthase (EC 2.2.1.6). Genes: Ae201684_013858 (A0A6G0WLZ6)
  2 pyruvate + H(+) = (2S)-2-acetolactate + CO2 [RHEA:25249]
Step 3 of 4: dihydroxy-acid dehydratase (EC 4.2.1.9). Genes: Ae201684_010970 (A0A6G0WWG9)
  (2R)-2,3-dihydroxy-3-methylbutanoate = 3-methyl-2-oxobutanoate + H2O [RHEA:24809]
  (2R,3R)-2,3-dihydroxy-3-methylpentanoate = (S)-3-methyl-2-oxopentanoate + H2O [RHEA:27694]
Step 3 of 4: dihydroxy-acid dehydratase (EC 4.2.1.9). Genes: Ae201684_013394 (A0A6G0WNB9)
  (2R,3R)-2,3-dihydroxy-3-methylpentanoate = (S)-3-methyl-2-oxopentanoate + H2O [RHEA:27694]
  (2R)-2,3-dihydroxy-3-methylbutanoate = 3-methyl-2-oxobutanoate + H2O [RHEA:24809]

Not placed at a step:
Other members. Genes: Ae201684_017387 (A0A6G0W926), Ae201684_014746 (A0A6G0WJ45)
